Citrate cycle (TCA cycle) - Saccharobesus litoralis
KEGG pathway cate00020
Organism: Saccharobesus litoralis (Prokaryotes > Bacteria > other Gammaproteobacteria > Saccharobesus)
Genes are placed on KEGG's reference pathway by orthology. The organism may not use every step.
Class: Metabolism > Carbohydrate metabolism

The citrate cycle (TCA cycle, Krebs cycle) is an important aerobic pathway for the final steps of the oxidation of carbohydrates and fatty acids. The cycle starts with acetyl-CoA, the activated form of acetate, derived from glycolysis and pyruvate oxidation for carbohydrates and from beta oxidation of fatty acids. The two-carbon acetyl group in acetyl-CoA is transferred to the four-carbon compound of oxaloacetate to form the six-carbon compound of citrate. In a series of reactions two carbons in citrate are oxidized to CO2 and the reaction pathway supplies NADH for use in the oxidative phosphorylation and other metabolic processes. The pathway also supplies important precursor metabolites including 2-oxoglutarate. At the end of the cycle the remaining four-carbon part is transformed back to oxaloacetate. According to the genome sequence data, many organisms seem to lack genes for the full cycle, but contain genes for specific segments.

[Citrate cycle (TCA cycle, Krebs cycle) (module M00009, complete in this genome)]
Step 1: Acetyl-CoA + Oxaloacetate <=> Citrate. Citrate + CoA <=> Acetyl-CoA + H2O + Oxaloacetate (R00351, EC 2.3.3.1). Catalysed by citrate synthase: C2869_13680, gltA (C2869_02265).
Step 2: Citrate <=> Isocitrate. Citrate <=> cis-Aconitate + H2O (R01325, EC 4.2.1.3). Catalysed by aconitate hydratase 2 / 2-methylisocitrate dehydratase: C2869_20910. Then: Isocitrate <=> cis-Aconitate + H2O (R01900, EC 4.2.1.3). Catalysed by aconitate hydratase 2 / 2-methylisocitrate dehydratase: C2869_20910. Alternatively: Citrate <=> Isocitrate (R01324, EC 4.2.1.3). Catalysed by aconitate hydratase 2 / 2-methylisocitrate dehydratase: C2869_20910.
Step 3: Isocitrate => 2-Oxoglutarate. Isocitrate + NADP+ <=> Oxalosuccinate + NADPH + H+ (R01899, EC 1.1.1.42). Catalysed by isocitrate dehydrogenase: C2869_00925. Then: Oxalosuccinate <=> 2-Oxoglutarate + CO2 (R00268, EC 1.1.1.42). Catalysed by isocitrate dehydrogenase: C2869_00925. Alternatively: Isocitrate + NADP+ <=> 2-Oxoglutarate + CO2 + NADPH + H+ (R00267, EC 1.1.1.42). Catalysed by isocitrate dehydrogenase: C2869_00925. Alternatively: Isocitrate + NAD+ <=> 2-Oxoglutarate + CO2 + NADH + H+ (R00709, EC 1.1.1.41). Catalysed by isocitrate dehydrogenase (NAD+): C2869_01755.
Step 4: 2-Oxoglutarate + Enzyme N6-(lipoyl)lysine => [Dihydrolipoyllysine-residue succinyltransferase] S-succinyldihydrolipoyllysine. 2-Oxoglutarate + Thiamin diphosphate <=> 3-Carboxy-1-hydroxypropyl-ThPP + CO2 (R00621, EC 1.2.4.2). Catalysed by 2-oxoglutarate dehydrogenase E1 component: C2869_02240. Then: 3-Carboxy-1-hydroxypropyl-ThPP + Enzyme N6-(lipoyl)lysine <=> [Dihydrolipoyllysine-residue succinyltransferase] S-succinyldihydrolipoyllysine + Thiamin diphosphate (R03316, EC 1.2.4.2). Catalysed by 2-oxoglutarate dehydrogenase E1 component: C2869_02240. Alternatively: 2-Oxoglutarate + Enzyme N6-(lipoyl)lysine <=> [Dihydrolipoyllysine-residue succinyltransferase] S-succinyldihydrolipoyllysine + CO2 (R01700, EC 1.2.4.2). Catalysed by 2-oxoglutarate dehydrogenase E1 component: C2869_02240.
Step 5: [Dihydrolipoyllysine-residue succinyltransferase] S-succinyldihydrolipoyllysine <=> Succinyl-CoA + Enzyme N6-(dihydrolipoyl)lysine. Succinyl-CoA + Enzyme N6-(dihydrolipoyl)lysine <=> CoA + [Dihydrolipoyllysine-residue succinyltransferase] S-succinyldihydrolipoyllysine (R02570, EC 2.3.1.61). Catalysed by 2-oxoglutarate dehydrogenase E2 component (dihydrolipoamide succinyltransferase): C2869_02235.
Step 6: Enzyme N6-(dihydrolipoyl)lysine <=> Enzyme N6-(lipoyl)lysine. Enzyme N6-(dihydrolipoyl)lysine + NAD+ <=> Enzyme N6-(lipoyl)lysine + NADH + H+ (R07618, EC 1.8.1.4). Catalysed by dihydrolipoyl dehydrogenase: lpdA (C2869_20925).
Step 7: Succinyl-CoA <=> Succinate. ATP + Succinate + CoA <=> ADP + Orthophosphate + Succinyl-CoA (R00405, EC 6.2.1.5). Catalysed by succinyl-CoA synthetase alpha subunit: C2869_02225; succinyl-CoA synthetase beta subunit: C2869_02230.
Step 8: Succinate <=> Fumarate. Quinone + Succinate <=> Hydroquinone + Fumarate (R02164, EC 1.3.5.1). Catalysed by succinate dehydrogenase flavoprotein subunit: C2869_02250; succinate dehydrogenase iron-sulfur subunit: sdhB (C2869_02245); succinate dehydrogenase cytochrome b subunit: C2869_02260; succinate dehydrogenase membrane anchor subunit: sdhD (C2869_02255).
Step 9: Fumarate <=> (S)-Malate. (S)-Malate <=> Fumarate + H2O (R01082, EC 4.2.1.2). Catalysed by fumarate hydratase, class I: C2869_15025.
Step 10: (S)-Malate <=> Oxaloacetate. (S)-Malate + NAD+ <=> Oxaloacetate + NADH + H+ (R00342, EC 1.1.1.37). Catalysed by malate dehydrogenase: C2869_20860.

[Pyruvate oxidation, pyruvate => acetyl-CoA (module M00307, complete in this genome)]
Step 1: Pyruvate + Thiamin diphosphate => 2-(alpha-Hydroxyethyl)thiamine diphosphate. Pyruvate + Thiamin diphosphate <=> 2-(alpha-Hydroxyethyl)thiamine diphosphate + CO2 (R00014, EC 1.2.4.1). Catalysed by pyruvate dehydrogenase E1 component: aceE (C2869_20935).
Step 2: 2-(alpha-Hydroxyethyl)thiamine diphosphate + Enzyme N6-(lipoyl)lysine <=> [Dihydrolipoyllysine-residue acetyltransferase] S-acetyldihydrolipoyllysine + Thiamin diphosphate (R03270, EC 1.2.4.1). Catalysed by pyruvate dehydrogenase E1 component: aceE.
Step 3: [Dihydrolipoyllysine-residue acetyltransferase] S-acetyldihydrolipoyllysine <=> Acetyl-CoA + Enzyme N6-(dihydrolipoyl)lysine. Acetyl-CoA + Enzyme N6-(dihydrolipoyl)lysine <=> CoA + [Dihydrolipoyllysine-residue acetyltransferase] S-acetyldihydrolipoyllysine (R02569, EC 2.3.1.12). Catalysed by pyruvate dehydrogenase E2 component (dihydrolipoyllysine-residue acetyltransferase): aceF (C2869_20930).
- Alternative to steps 1-3: Pyruvate => Acetyl-CoA. Pyruvate + CoA + NAD+ <=> Acetyl-CoA + CO2 + NADH + H+ (R00209, EC 1.2.1.104). Catalysed by pyruvate dehydrogenase E1 component: aceE; dihydrolipoyl dehydrogenase: lpdA; pyruvate dehydrogenase E2 component (dihydrolipoyllysine-residue acetyltransferase): aceF.
Step 4: Enzyme N6-(dihydrolipoyl)lysine <=> Enzyme N6-(lipoyl)lysine. Reaction R07618 (lpdA), as in step 6 of module M00009.

[Compounds on the reference map, across all species]
Pyruvate; Acetyl-CoA; 2-Oxoglutarate; Oxaloacetate; Succinate; Thiamin diphosphate; Phosphoenolpyruvate; Succinyl-CoA; Fumarate; (S)-Malate; Citrate; Isocitrate; cis-Aconitate; 2-(alpha-Hydroxyethyl)thiamine diphosphate; Oxalosuccinate; 3-Carboxy-1-hydroxypropyl-ThPP; Enzyme N6-(lipoyl)lysine; Enzyme N6-(dihydrolipoyl)lysine; [Dihydrolipoyllysine-residue succinyltransferase] S-succinyldihydrolipoyllysine; [Dihydrolipoyllysine-residue acetyltransferase] S-acetyldihydrolipoyllysine

[Modules complete in this genome]
- Citrate cycle, first carbon oxidation, oxaloacetate => 2-oxoglutarate (M00010)
- Citrate cycle, second carbon oxidation, 2-oxoglutarate => oxaloacetate (M00011)
- Citrate cycle (TCA cycle, Krebs cycle) (M00009)
- Pyruvate oxidation, pyruvate => acetyl-CoA (M00307)

[Related pathways]
- Glycolysis / Gluconeogenesis; Ascorbate and aldarate metabolism; Fatty acid biosynthesis; Fatty acid degradation; Oxidative phosphorylation; Arginine biosynthesis; Alanine, aspartate and glutamate metabolism; Valine, leucine and isoleucine degradation; Tyrosine metabolism; D-Amino acid metabolism; Glyoxylate and dicarboxylate metabolism
